One subsystem of phaeogem Pleurocladia lacustris, a genome-scale metabolic model of Pleurocladia lacustris: 4 reactions and 7 genes.

- D-glucopyranose 6-phosphate → 1D-myo-inositol 3-monophosphate in the cytosol. 1D-myo-inositol-3-phosphate lyase (isomerizing), encoded by P_lacustris_contig132_2272_1.
- D-myo-inositol (3,4,6)-trisphosphate + ATP → D-myo-inositol (1,3,4,6)-tetrakisphosphate + ADP + H+ in the cytosol. RXN-10984, encoded by (P_lacustris_contig643_13006_1) or (P_lacustris_contig166_4213_1) or (P_lacustris_contig23_6849_1).
- D-myo-inositol (1,3,4,6)-tetrakisphosphate + ATP → H+ + D-myo-inositol 1,3,4,5,6-pentakisphosphate + ADP in the cytosol. ATP:1D-myo-inositol-1,3,4,6-tetrakisphosphate 5-phosphotransferase, encoded by P_lacustris_contig434_10459_1.
- ATP + D-myo-inositol 1,3,4,5,6-pentakisphosphate → ADP + phytate + H+ in the cytosol. ATP:1D-myo-inositol 1,3,4,5,6-pentakisphosphate 2-phosphotransferase, encoded by (P_lacustris_contig950_15893_1) or (P_lacustris_contig1351_2497_1).

Subsystem: 1D-myo-inositol hexakisphosphate biosynthesis IV (Dictyostelium)